Reactions with no subsystem in Paenibacillus alginolyticus DSM 5050 NBRC 15375
Subsystem of EMBL GEMs Paenibacillus alginolyticus DSM 5050 NBRC 15375, a genome-scale metabolic model of Paenibacillus alginolyticus DSM 5050 NBRC 15375. It holds 23 reactions and 22 genes.

reaction | equation | compartment | EC | gene rule | PMID
Alcohol dehydrogenase (propanol) | NAD+ + 1-Propanol ⇌ H+ + NADH + Propanal | cytosol | 1.1.1.202 | WP_051253829.1 | -
Alcohol dehydrogenase (butanol) NADP depnedent | NADP+ + Butanol → Butanal + H+ + NADPH | cytosol | 1.1.1, 1.1.1.-, 1.1.1.1 | WP_084160179.1 | -
Cysteine transaminase irreversible | L-Glutamate + Mercaptopyruvate → 2-Oxoglutarate + L-Cysteine | cytosol | 2.6.1.3 | WP_029198901.1 | -
Cysteine lyase (nadph) | L-Cysteine + H+ + NADPH → L-Alanine + Hydrogen sulfide + NADP+ | cytosol | - | WP_029196152.1 | -
Biomass reaction | 0.000215957 10-Formyltetrahydrofolate + 0.497466 L-Alanine + 0.000215957 S-Adenosyl-L-methionine + 0.286451 L-Arginine + 0.233442 L-Asparagine + 0.233442 L-Aspartate + 52.4155 ATP + 0.00504062 Calcium + 0.00504062 Chloride + 0.000557809 CoA + 9.68419e-05 Co2+ + 0.129292 CTP + 0.000686609 Cu2+ + 0.0886878 L-Cysteine + 0.0253397 DATP + 0.0261638 DCTP + 0.0261638 DGTP + 0.0253397 DTTP + 0.000215957 FAD + 0.00650293 Fe2+ + 0.00756142 Fe3+ + 0.254849 L-Glutamine + 0.254849 L-Glutamate + 0.59329 Glycine + 0.208303 GTP + 47.0666 H2O + 0.0917461 L-Histidine + 0.281354 L-Isoleucine + 0.189029 Potassium + 0.436303 L-Leucine + 0.332324 L-Lysine + 0.148832 L-Methionine + 0.00840103 Magnesium + 0.000215957 5,10-Methylenetetrahydrofolate + 0.000669178 Mn2+ + 9.68419e-05 Menaquinol 8 + 0.00177318 NAD+ + 0.000432883 NADP+ + 0.179414 L-Phenylalanine + 0.214074 L-Proline + 0.000215957 Pyridoxal 5'-phosphate + 0.000215957 Riboflavin + 0.208977 L-Serine + 0.004201 Sulfate + 0.000215957 5,6,7,8-Tetrahydrofolate + 0.000215957 Thiamine diphosphate + 0.245675 L-Threonine + 0.0550478 L-Tryptophan + 0.133541 L-Tyrosine + 0.0968419 Undecaprenyl-diphospho-N-acetylmuramoyl-(N-acetylglucosamine)-L-ala-D-glu-meso-2,6-diaminopimeloyl-D-ala-D-ala + 0.139553 UTP + 0.409798 L-Valine + 0.000330231 Zinc → 52.2462 ADP + 52.2462 H+ + 52.242 Phosphate + 0.749462 Diphosphate | cytosol | - | - | -
SCYSSL | 2 Reduced glutathione + S-Sulfo-L-cysteine ⇌ L-Cysteine + Oxidized glutathione + H+ + Sulfite | cytosol | - | - | -
O succinylhomoserine lyase  L cysteine | L-Cysteine + O-Succinyl-L-homoserine → H+ + Succinate + L Cystathionine | cytosol | - | WP_029194114.1 | -
Cystathionine g lyase | H2O + L Cystathionine → 2-Oxobutanoate + L-Cysteine + Ammonium | cytosol | - | WP_029194114.1 | -
Cystathionine b lyase | H2O + L Cystathionine → L-Homocysteine + Ammonium + Pyruvate | cytosol | - | WP_029194115.1 | -
3 hydroxyacyl CoA dehydratase  3 hydroxydodecanoyl CoA | (S)-3-Hydroxydodecanoyl-CoA ⇌ H2O + Trans Dodec 2 enoyl CoA | cytosol | - | WP_029193173.1 | -
NAD(P)H-flavin oxidoreductase | Reduced FMN + NADP+ → FMN + H+ + NADPH | cytosol | 1.5.1.39 | WP_029194134.1 | -
Glutathione peroxidase | Oxidized glutathione + 2 H2O ⇌ 2 Reduced glutathione + Hydrogen peroxide | extracellular space | - | WP_029199374.1 | -
3 hydroxyacyl CoA dehydrogenase  acetoacetyl CoA | Acetoacetyl-CoA + H+ + NADH ⇌ NAD+ + S 3 Hydroxybutyryl CoA | cytosol | - | WP_029194263.1 or WP_029194970.1 | -
3 hydroxyacyl CoA dehydratase  3 hydroxybutanoyl CoA | S 3 Hydroxybutyryl CoA ⇌ Crotonoyl-CoA + H2O | cytosol | - | WP_029193173.1 | -
IMP cyclohydrolase | 5-Formamido-1-(5-phospho-D-ribosyl)imidazole-4-carboxamide → H2O + IMP | cytosol | 3.5.4.10 | WP_029198293.1 | -
Acetohydroxy acid isomeroreductase | (S)-2-Acetolactate + H+ + NADPH → (R)-2,3-Dihydroxy-3-methylbutanoate + NADP+ | cytosol | 1.1.1.86 | WP_029199207.1 | -
Methylmalonate semialdehyde dehydrogenase | CoA + NAD+ + 2R 2 Methyl 3 oxopropanoate → CO2 + NADH + Propanoyl-CoA | cytosol | - | WP_029196312.1 | -
Nicotinate phosphoribosyltransferase | Nicotinate D-ribonucleotide + Diphosphate ⇌ H+ + Nicotinate + 5-Phospho-alpha-D-ribose 1-diphosphate | cytosol | - | WP_029198430.1 | -
NADH oxidase | H+ + NADH + O2 → Hydrogen peroxide + NAD+ | cytosol | 1.6.3.3 | WP_029193864.1 and WP_036632140.1 | -
OP4ENH3 | H2O + 2-Oxopent-4-enoate → 4-Hydroxy-2-oxopentanoate | cytosol | 4.2.1.80 | WP_029194746.1 | -
HOPNTAL3 | 4-Hydroxy-2-oxopentanoate → Acetaldehyde + Pyruvate | cytosol | 4.1.3.39 | WP_029194739.1 | -
Phosphoglycerate kinase | 3-Phospho-D-glyceroyl phosphate + ADP ⇌ 3-Phospho-D-glycerate + ATP | cytosol | - | WP_029195999.1 | -
Phosphoglycerate mutase | 3-Phospho-D-glycerate ⇌ D-Glycerate 2-phosphate | cytosol | 5.4.2.12 | WP_029196001.1 or WP_051252996.1 | -